A KEGG organism pathway
Organism: Hymenobacter nivis (Prokaryotes > Bacteria > Bacteroidota > Hymenobacter)
Derived from the reference map by orthology, which does not show that the pathway is active here.
Only part of this genome's gene assignments is listed here.

## Reactions
* Malonyl-CoA + Acyl-carrier protein => Malonyl-[acyl-carrier protein]. Malonyl-CoA + Acyl-carrier protein <=> CoA + Malonyl-[acyl-carrier protein] (R01626, EC 2.3.1.39). Catalysed by [acyl-carrier-protein] S-malonyltransferase: fabD (DDQ68_22220).

Name of this pathway: Mycolic acid biosynthesis - Hymenobacter nivis
KEGG pathway hnv00074
Class: Metabolism > Lipid metabolism

Mycolic acids are alpha-alkyl, beta-hydroxy long-chain fatty acids, which are essential components of the cell walls of mycobacteria and related bacteria such as Nocardia and Rhodococcus. The structures of mycolic acids are composed of a meromycolic chain and an alpha-branch. Functional groups and carbon chain lengths vary depending on the genus, species and strain levels of bacteria. Corynebacteria also synthesize mycolic acids, called corynomycolic acids, which are shorter and less modified than mycobacterial mycolic acids. In mycobacteria, the biosynthetic pathway starts with de novo synthesis and elongation of fatty acids by FAS I and FAS II, respectively. FAS II products undergo further elongation, desaturation and modification to produce meromycolic acids, while carboxylation of very-long-chain acyl-CoA further elongated by FAS I yields carboxyacyl-CoA (alpha-branch). Mycolic beta-ketoester formed by condensation of the activated meromycolic chain and the carboxylated acyl chain, upon reduction, leads to the mature mycolate, TMM (trehalose monomycolate). Mycolyltransferase (Ag85) then catalyzes the transfer of a mycolate from TMM to the cell wall arabinogalactan and to other TMMs to form mAGP and TDM (trehalose dimycolate), respectively.
